One subsystem of EMBL GEMs Paenibacillus terrigena DSM 21567, a genome-scale metabolic model of Paenibacillus terrigena DSM 21567: 3 reactions and 3 genes.
The model file names no subsystems; reactions are grouped by the subsystem or pathway that their identifiers have in BiGG, VMH, KEGG or MetaCyc, so a group may be only a fragment of its pathway.

1. Glycerate kinase, EC 2.7.1.31
   ATP + (R)-Glycerate → 3-Phospho-D-glycerate + ADP + H+  (cytosol)
   Genes: WP_018754642.1

2. Glycolate dehydrogenase (NAD), EC 1.1.1.79
   Glyoxylate + H+ + NADH → Glycolate + NAD+  (cytosol)
   Genes: WP_018755367.1 or WP_018756402.1

3. Glycolate dehydrogenase (NADP), EC 1.1.1.79
   Glyoxylate + H+ + NADPH → Glycolate + NADP+  (cytosol)
   Genes: WP_018755367.1

Genes: WP_018754642.1, WP_018755367.1, WP_018756402.1

Subsystem: Glyoxylate Metabolism